A6JFM5
Organism: Rattus norvegicus (translated from human by orthology)
Evidence: text mining, prediction, high-throughput screens or automatic expansion of pathway diagrams; not curated as such by hand
Identifier: A6JFM5

Text-mined or predicted regulation:
1. Transcription factors without a cited paper, each regulates transcription of A6JFM5: Batf, Mef2a, Mef2c, Tcf12 [ENCODE-distal]; Fos, Foxa1 [PAZAR, DoRothEA confidence D]